Propanoate degradation in Cryobacterium arcticum

Class: Organic acid metabolism. Proteins placed by automatic annotation (unreviewed entries).

Member: aconitate hydratase (EC 4.2.1.3). Genes: PA27867_1911 (A0A1B1BK07), acnA (CTB96_13800, A0A317ZMT7)
  citrate = D-threo-isocitrate [RHEA:10336]
Member: methylisocitrate lyase (EC 4.1.3.30). Genes: PA27867_0723 (A0A1B1BGK6), prpB (CTB96_01080, A0A317ZZH6)
  (2S,3R)-3-hydroxybutane-1,2,3-tricarboxylate = pyruvate + succinate [RHEA:16809]
Member: 3-isopropylmalate dehydratase (EC 4.2.1.33). Genes: leuC (PA27867_2143, A0A1B1BKK4), leuC (CTB96_14810, A0A317ZN29)
  (2R,3S)-3-isopropylmalate = (2S)-2-isopropylmalate [RHEA:32287]
